# Styrene degradation - Propioniciclava coleopterorum
KEGG pathway prv00643
Organism: Propioniciclava coleopterorum (Prokaryotes > Bacteria > Actinomycetota > Propioniciclava)
Projected from a reference pathway through KEGG orthologs, so not all of it need apply to this organism.
Only part of this genome's gene assignments is listed here.
Class: Metabolism > Xenobiotics biodegradation and metabolism

Reactions
- Lactoyl-CoA => (S)-Lactate. Lactoyl-CoA + Acetate <=> (S)-Lactate + Acetyl-CoA (R05508, EC 2.8.3.1). Catalysed by propionate CoA-transferase: G7070_01215.
